# Protein homeostasis > protein quality control > ER Quality Control (ERQC) machinery

Organism: Chenopodium quinoa
Source: MapMan bin assignment (MapMan store resource 546)

Protein homeostasis > protein quality control > ER Quality Control (ERQC) machinery > calnexin/calreticulin chaperone system (15):
aur62000287-ra aur62000673-ra aur62002352-ra aur62006637-ra aur62008279-ra aur62023834-ra aur62030204-ra aur62031039-ra aur62032026-ra aur62032201-ra aur62032723-ra aur62036970-ra aur62037329-ra aur62039779-ra aur62042597-ra

Protein homeostasis > protein quality control > ER Quality Control (ERQC) machinery > BiP chaperone system (18):
aur62007355-ra, aur62010446-ra, aur62011754-ra, aur62011835-ra, aur62012468-ra, aur62012642-ra, aur62012697-ra, aur62016444-ra, aur62018638-ra, aur62021966-ra, aur62022013-ra, aur62024598-ra, aur62024677-ra, aur62026991-ra, aur62030469-ra, aur62030831-ra, aur62040051-ra, aur62043149-ra

Identifier: 19.1.1
Parent bin: Protein homeostasis > protein quality control
Child terms with annotated genes: Protein homeostasis > protein quality control > ER Quality Control (ERQC) machinery > calnexin/calreticulin chaperone system (15); Protein homeostasis > protein quality control > ER Quality Control (ERQC) machinery > BiP chaperone system (18)
